# Tyrosine metabolism - Glutamicibacter sp. ZJUTW
KEGG pathway glu00350
Organism: Glutamicibacter sp. ZJUTW (Prokaryotes > Bacteria > Actinomycetota > Glutamicibacter)
The steps and any description are KEGG's general ones. This genome's genes are matched to them by orthology.
Class: Metabolism > Amino acid metabolism

## Reactions
* L-Tyrosine <=> 3-(4-Hydroxyphenyl)pyruvate. L-Tyrosine + 2-Oxoglutarate <=> 3-(4-Hydroxyphenyl)pyruvate + L-Glutamate (R00734, EC 2.6.1.1, 2.6.1.9). Catalysed by aspartate aminotransferase: F0M17_11655; histidinol-phosphate aminotransferase: F0M17_05555, hisC (F0M17_09065), F0M17_14230.
* 2-Hydroxy-5-carboxymethylmuconate semialdehyde <=> 5-Carboxymethyl-2-hydroxymuconate. 2-Hydroxy-5-carboxymethylmuconate semialdehyde + NAD+ + H2O <=> 5-Carboxymethyl-2-hydroxymuconate + NADH + H+ (R04418, EC 1.2.1.60). Catalysed by 5-carboxymethyl-2-hydroxymuconic-semialdehyde dehydrogenase: hpaE (F0M17_06640).
* Tyramine => 4-Hydroxyphenylacetaldehyde. Tyramine + H2O + Oxygen <=> 4-Hydroxyphenylacetaldehyde + Ammonia + Hydrogen peroxide (R02382, EC 1.4.3.21). Catalysed by primary-amine oxidase: F0M17_12785.
* Maleylpyruvate <=> 3-Fumarylpyruvate (R03868, EC 5.2.1.4). Catalysed by maleylpyruvate isomerase: F0M17_05715, F0M17_16190.
* 3-Fumarylpyruvate => Pyruvate + Fumarate. 3-Fumarylpyruvate + H2O <=> Fumarate + Pyruvate (R01085, EC 3.7.1.5). Catalysed by acylpyruvate hydrolase: F0M17_05325, F0M17_13910.
* 2-Hydroxyhepta-2,4-dienedioate => 2,4-Dihydroxyhept-2-enedioate. 2-Hydroxyhepta-2,4-dienedioate + H2O <=> 2,4-Dihydroxyhept-2-enedioate (R06897, EC 4.2.1.-). Catalysed by 2-oxo-hept-3-ene-1,7-dioate hydratase: hpaH (F0M17_03230).
* 2,4-Dihydroxyhept-2-enedioate => Succinate semialdehyde. Succinate semialdehyde + Pyruvate <=> 2,4-Dihydroxyhept-2-enedioate (R01647, EC 4.1.2.52). Catalysed by 4-hydroxy-2-oxoheptanedioate aldolase: F0M17_03235.
* Succinate semialdehyde => Succinate. Succinate semialdehyde + NAD+ + H2O <=> Succinate + NADH + H+ (R00713, EC 1.2.1.16). Catalysed by succinate-semialdehyde dehydrogenase / glutarate-semialdehyde dehydrogenase: F0M17_04015, F0M17_13020, F0M17_15025, F0M17_16030, F0M17_16265.
* Succinate semialdehyde => Succinate. Succinate semialdehyde + NADP+ + H2O <=> Succinate + NADPH + H+ (R00714, EC 1.2.1.16, 1.2.1.79). Catalysed by succinate-semialdehyde dehydrogenase / glutarate-semialdehyde dehydrogenase: F0M17_04015, F0M17_13020, F0M17_15025, F0M17_16030, F0M17_16265.
* 2-Oxohept-3-enedioate => 2,4-Dihydroxyhept-2-enedioate. 2-Oxohept-3-enedioate + H2O <=> 2,4-Dihydroxyhept-2-enedioate (R04132, EC 4.2.1.-). Catalysed by 2-oxo-hept-3-ene-1,7-dioate hydratase: hpaH.
* Dopamine => 3,4-Dihydroxyphenylacetaldehyde. Dopamine + H2O + Oxygen <=> 3,4-Dihydroxyphenylacetaldehyde + Ammonia + Hydrogen peroxide (R04300, EC 1.4.3.21). Catalysed by primary-amine oxidase: F0M17_12785.
* 3,4-Dihydroxyphenylethyleneglycol <=> 3,4-Dihydroxymandelaldehyde. 3,4-Dihydroxyphenylethyleneglycol + NAD+ <=> 3,4-Dihydroxymandelaldehyde + NADH + H+ (R04880, EC 1.1.1.1). Catalysed by alcohol dehydrogenase, propanol-preferring: adhP (F0M17_00680).

## Compounds on the reference map, across all species
Pyruvate; Succinate; L-Tyrosine; Fumarate; Phenol; Acetoacetate; Succinate semialdehyde; 3,4-Dihydroxy-L-phenylalanine; Tyramine; Hydroquinone; Homogentisate; L-Noradrenaline; 2,5-Dihydroxybenzoate; 4-Hydroxyphenylacetate; L-Adrenaline; 4-Coumarate; Dopaquinone; 4-Maleylacetoacetate; 3,5-Diiodo-L-tyrosine; 4-Fumarylacetoacetate; 3,4-Dihydroxyphenylacetate; 3-(4-Hydroxyphenyl)pyruvate; Maleic acid; L-Dopachrome; Thyroxine; Rosmarinate; Maleylpyruvate; N-Methyltyramine; Triiodothyronine; 3-Fumarylpyruvate; 3-Iodo-L-tyrosine; 2-Oxohept-3-enedioate; 4-Chlorophenylacetate; Dopamine; 4-Hydroxyphenylacetaldehyde; (R)-3-(4-Hydroxyphenyl)lactate; 3,4-Dihydroxyphenylacetaldehyde; 3-(3,4-Dihydroxyphenyl)pyruvate; 5-Carboxy-2-oxohept-3-enedioate; 5,6-Dihydroxyindole-2-carboxylate; 5-Carboxymethyl-2-hydroxymuconate; 3-Amino-3-(4-hydroxyphenyl)propanoate; 2-Hydroxy-5-carboxymethylmuconate semialdehyde; 4-(L-Alanin-3-yl)-2-hydroxy-cis,cis-muconate 6-semialdehyde; 5-(L-Alanin-3-yl)-2-hydroxy-cis,cis-muconate 6-semialdehyde; 4-Hydroxyphenylacetyl-CoA; 2-Hydroxy-3-(4-hydroxyphenyl)propenoate; 3,4-Dihydroxyphenylethyleneglycol; 3,4-Dihydroxymandelaldehyde; 5,6-Dihydroxyindole; Indole-5,6-quinone; 3,4-Dihydroxymandelate; 3-Methoxy-4-hydroxyphenylacetaldehyde; Homovanillate; 3-Methoxy-4-hydroxyphenylglycolaldehyde; 3-Methoxy-4-hydroxymandelate; Gentisate aldehyde; 3-Methoxytyramine; L-Metanephrine; L-Normetanephrine; 3-Hydroxyphenylacetate; 3-Methoxy-4-hydroxyphenylethyleneglycol; 4-Hydroxyphenylacetylglutamic acid; p-Hydroxyphenylacetylglycine; 2-Hydroxyhepta-2,4-dienedioate; 2-Carboxy-2,3-dihydro-5,6-dihydroxyindole; 4-Hydroxyphenylethanol; Salidroside; Stizolobate; Stizolobinate; Hordenine; 2,4-Dihydroxyhept-2-enedioate; 3,4-Dihydroxyphenylpropanoate; Cysteinyldopa; Phaeomelanin; Eumelanin; 5,6-Indolequinone-2-carboxylic acid; (R)-3-(3,4-Dihydroxyphenyl)lactate

## Related pathways
* Citrate cycle (TCA cycle); Phenylalanine metabolism; Phenylalanine, tyrosine and tryptophan biosynthesis; Pyruvate metabolism; Dioxin degradation; Butanoate metabolism
